Organism: Salvia bowleyana
Source: MapMan bin assignment (PLAZA 5.0)

Genes assigned to this bin (1):
- SalBow2G3492

MapMan bin: Photosynthesis > photophosphorylation > photosystem II > repair and reassembly cycle > stabilizing factor (ELIP)
Identifier: 1.1.1.4.3
Parent bin: Photosynthesis > photophosphorylation > photosystem II > repair and reassembly cycle
